MapMan bin: Lipid metabolism > fatty acid biosynthesis > endoplasmic reticulum-localized fatty acid elongase (FAE) system > fatty acid elongation complex > enoyl-CoA reductase (ECR)
Species: Saccharum spontaneum
Database: MapMan bin assignment (PLAZA 5.0)
Identifier: 5.1.6.1.3
Parent bin: Lipid metabolism > fatty acid biosynthesis > endoplasmic reticulum-localized fatty acid elongase (FAE) system > fatty acid elongation complex

Genes assigned to this bin (3):
- Sspon.03G0020460-2C
- Sspon.03G0020460-1A
- Sspon.03G0020460-3D
